Menaquinone biosynthesis in Tenacibaculum soleae

Class: Quinol/quinone metabolism. Proteins placed by automatic annotation (unreviewed entries).

Sub-pathway: menaquinol from 1,4-dihydroxy-2-naphthoate
Step 1 of 2: 1,4-dihydroxy-2-naphthoate polyprenyltransferase (EC 2.5.1.74). Genes: menA (BA195_07675, A0A1B9XZ83)
  an all-trans-polyprenyl diphosphate + 1,4-dihydroxy-2-naphthoate + H(+) = a 2-demethylmenaquinol + CO2 + diphosphate [RHEA:26478]
Step 2 of 2: demethylmenaquinone methyltransferase (EC 2.1.1.163). Genes: menG (BA195_00360, A0A1B9Y081)
  a 2-demethylmenaquinol + S-adenosyl-L-methionine = a menaquinol + S-adenosyl-L-homocysteine + H(+) [RHEA:42640]

Not placed at a step:
Member: 2-succinyl-5-enolpyruvyl-6-hydroxy-3-cyclohexene-1-carboxylic-acid synthase (EC 2.2.1.9). Genes: menD (BA195_08340, A0A1B9XZD3)
  isochorismate + 2-oxoglutarate + H(+) = 5-enolpyruvoyl-6-hydroxy-2-succinyl-cyclohex-3-ene-1-carboxylate + CO2 [RHEA:25593]
Member: 1,4-dihydroxy-2-naphthoyl-CoA synthase (EC 4.1.3.36). Genes: menB (BA195_08325, A0A1B9XZK9)
  2-succinylbenzoyl-CoA + H(+) = 1,4-dihydroxy-2-naphthoyl-CoA + H2O [RHEA:26562]
